EMBL GEMs Acuticoccus yangtzensis JL1095: Tyrosine metabolism
Organism: Acuticoccus yangtzensis JL1095
6 reactions and 3 genes.
The model file names no subsystems; reactions are grouped by the subsystem or pathway that their identifiers have in BiGG, VMH, KEGG or MetaCyc, so a group may be only a fragment of its pathway.

reaction | equation | compartment | EC | gene rule | PMID
4 Hydroxyphenylpyruvateoxygen oxidoreductase | 3-(4-Hydroxyphenyl)pyruvate + O2 => CO2 + Homogentisate | cytosol | 1.13.11.27 | - | -
Homogentisateoxygen 1 2 oxidoreductase  decyclizing | O2 + Homogentisate => H+ + 4 Maleylacetoacetate | cytosol | 1.13.11.5 | - | -
Maleylacetoacetate isomerase | 4 Maleylacetoacetate => 4 Fumarylacetoacetate | cytosol | 5.2.1.2 | WP_075222469.1 | -
Fumarylacetoacetase | H2O + 4 Fumarylacetoacetate => Acetoacetate + Fumarate + H+ | cytosol | 3.7.1.2 | WP_075219594.1 | -
5 carboxymethyl 2 hydroxymuconate delta isomerase | 5-Carboxymethyl-2-hydroxymuconate => 5-Carboxy-2-oxohept-3-enedioate | cytosol | 5.3.3.10 | - | -
2-hydroxyhepta-2,4-diene-1,7-dioate isomerase | 2-Hydroxyhepta-2-4-dienedioate <=> 2-Oxohept-3-ene-1,7-dioate | cytosol | - | WP_075222588.1 | -